One subsystem of 371142.5 (emmamglass/ProbioticsAndWomensHealth), a genome-scale metabolic model of Sphingobacterium daejeonense: 20 reactions and 38 genes.
The model file names no subsystems; reactions are grouped by the subsystem or pathway that their identifiers have in BiGG, VMH, KEGG or MetaCyc, so a group may be only a fragment of its pathway.
Gene identifiers with a prefix, such as sdj:NCTC13534_02163, appear to be sequence matches in KEGG and can belong to other species.

reaction | equation | compartment | EC | gene rule | PMID
beta-D-Glucose:NADP+ 1-oxoreductase | NADP + beta-D-Glucose <-> NADPH + H+ + Gluconolactone | cytosol | 1.1.1.119, 1.1.1.47 | sdj:NCTC13534_02163 or hyg:AUC43_15500 | -
D-Glucono-1,5-lactone lactonohydrolase | Gluconolactone + H2O <-> GLCN + H+ | cytosol | 3.1.1.17 | psl:Psta_4204 or sdj:NCTC13534_03580 or mei:Msip34_0903 | -
D-Gluconate:(acceptor) 2-oxidoreductase | FAD + GLCN <-> 2-Dehydro-D-gluconate + FADH2 | cytosol | 1.1.99.3 | psyh:D0S48_14320 or psyh:D0S48_17405 or chk:D4L85_28615 or vne:CFK40_16260 or smiz:4412673_01798 | -
beta-D-Glucose:NAD+ 1-oxoreductase | NAD + beta-D-Glucose <-> NADH + H+ + Gluconolactone | cytosol | 1.1.1.118, 1.1.1.47 | sdj:NCTC13534_02163 or hyg:AUC43_15500 | -
D-glucose:ubiquinone oxidoreductase | Q + ALPHA-D-GLUCOSE <-> Gluconolactone + QH2 | cytosol | 1.1.5.2 | hma:pNG7073 or pbs:Plabr_4793 or rhoz:GXP67_09795 or fmr:Fuma_01625 or rba:RB10127 or mart:BTR34_02915 or pbor:BSF38_04354 or ges:VT84_23900 or camu:CA2015_4444 | -
2-Deoxy-D-Ribose-5-Phosphate Acetaldehyde-Lyase (D-Glyceraldehyde-3-Phosphate-Forming) | deoxyribose-5-phosphate <-> Acetaldehyde + Glyceraldehyde3-phosphate | cytosol | 4.1.2.4 | tid:Thein_0176 | -
2-Dehydro-3-Deoxy-D-Gluconate-6-Phosphate D-Glyceraldehyde-3-Phosphate-Lyase | 2-Keto-3-deoxy-6-phosphogluconate <-> Pyruvate + Glyceraldehyde3-phosphate | cytosol | 4.1.2.-, 4.1.2.14 | sdj:NCTC13534_00865 | -
Transketolase | D-Xylulose5-phosphate + alpha-D-Ribose 5-phosphate <-> Glyceraldehyde3-phosphate + Sedoheptulose7-phosphate | cytosol | 2.2.1.1 | sdj:NCTC13534_01207 or sdj:NCTC13534_01206 | -
D-Fructose 6-phosphate:D-glyceraldehyde-3-phosphate glycolaldehyde transferase | D-Xylulose5-phosphate + D-Erythrose4-phosphate <-> Glyceraldehyde3-phosphate + 6-O-phosphonato-beta-D-fructofuranose | cytosol | 2.2.1.1 | sdj:NCTC13534_01207 or sdj:NCTC13534_01206 | -
Transaldolase | Glyceraldehyde3-phosphate + Sedoheptulose7-phosphate <-> D-fructose-6-phosphate + D-Erythrose4-phosphate | cytosol | 2.2.1.2 | sdj:NCTC13534_01897 | -
6-Phosphogluconolactonase | 6-phospho-D-glucono-1-5-lactone + H2O <-> 6-Phospho-D-gluconate + H+ | cytosol | 3.1.1.31 | sdj:NCTC13534_00595 or scc:Spico_0154 | -
Phosphogluconate Dehydrogenase (Decarboxylating) | NADP + 6-Phospho-D-gluconate <-> NADPH + CO2 + D-Ribulose5-phosphate | cytosol | 1.1.1.351, 1.1.1.44 | snu:SPNA45_01674 | -
Erythrose-4-Phosphate Epimerase | D-Ribulose5-phosphate <-> D-Xylulose5-phosphate | cytosol | 5.1.3.1 | sdj:NCTC13534_01413 | -
5-phosphoribose isomerase | ribose-5-phosphate <-> D-Ribulose5-phosphate | cytosol | 5.3.1.6 | sdj:NCTC13534_00794 | -
ATP:2-dehydro-3-deoxy-D-gluconate 6-phosphotransferase | ATP + 2-keto-3-deoxygluconate <-> 2-Dehydro-3-deoxy-D-galactonate 6-phosphate + ADP + H+ | cytosol | 2.7.1.45 | sdj:NCTC13534_00866 or sulz:C1J03_17390 | -
Ribokinase | D-Ribose + ATP <-> ADP + H+ + ribose-5-phosphate | cytosol | 2.7.1.15 | bhan:CGC63_08845 or mbj:KQ51_01759 or ect:ECIAI39_4374 or sod:Sant_2358 | -
5-phosphoribose pyrophosphorylase | ATP + ribose-5-phosphate <-> PRPP + AMP + H+ | cytosol | 2.7.6.1 | sdj:NCTC13534_04558 | -
Deoxyribokinase | ADP + H+ + deoxyribose-5-phosphate <-> Thyminose + ATP | cytosol | 2.7.1.15 | bhan:CGC63_08845 or mbj:KQ51_01759 or ect:ECIAI39_4374 or sod:Sant_2358 | -
ATP:(R)-glycerate 2-phosphotransferase | ATP + Glycerate <-> ADP + H+ + 2-Phospho-D-glycerate | cytosol | 2.7.1.-, 2.7.1.165, 2.7.1.31 | sdj:NCTC13534_01485 | -
Phosphoglucomutase | Ribose 1-phosphate <-> alpha-D-Ribose 5-phosphate | cytosol | 5.4.2.2, 5.4.2.7 | sll:SLITO_v1c08020 | -

Subsystem: Pentose phosphate pathway